L-tyrosine biosynthesis in Streptomyces chromofuscus

Class: Amino-acid biosynthesis. Proteins placed by automatic annotation (unreviewed entries).

Sub-pathway: (4-hydroxyphenyl)pyruvate from prephenate (NAD(+) route)
Step 1 of 1: prephenate dehydrogenase (EC 1.3.1.12). Genes: IPT68_07980 (A0A7M2TD29)
  prephenate + NAD(+) = 3-(4-hydroxyphenyl)pyruvate + CO2 + NADH [RHEA:13869]
